MapMan bin: Cell cycle organisation > cytokinesis > preprophase microtubule organization > microtubule-based motor protein (Kinesin-14)
Species: Lolium perenne
Database: MapMan bin assignment (PLAZA 5.0)
Identifier: 13.4.1.6
Parent bin: Cell cycle organisation > cytokinesis > preprophase microtubule organization

Genes assigned to this bin (2):
- V3.Lp_chr2_0G21722
- V3.Lp_chr2_0G13650
